L-cysteine biosynthesis in Saccharomyces cerevisiae RM11-1a

Class: Amino-acid biosynthesis. Proteins placed by automatic annotation (unreviewed entries).

Sub-pathway: L-cysteine from L-homocysteine and L-serine
Step 1 of 2: cystathionine beta-synthase (EC 4.2.1.22). Genes: SCRG_00865 (B3LI75)
  L-homocysteine + L-serine = L,L-cystathionine + H2O [RHEA:10112]
